Amino sugar and nucleotide sugar metabolism - Viridibacillus arvi
KEGG pathway vij00520
Organism: Viridibacillus arvi (Prokaryotes > Bacteria > Bacilli > Viridibacillus)
Derived from the reference map by orthology, which does not show that the pathway is active here.
Class: Metabolism > Glycan biosynthesis and metabolism

[UDP-MurNAc biosynthesis, Fru-6P => UDP-MurNAc (module M00995, complete in this genome)]
1. D-Fructose 6-phosphate => D-Glucosamine 6-phosphate. L-Glutamine + D-Fructose 6-phosphate <=> L-Glutamate + D-Glucosamine 6-phosphate (R00768, EC 2.6.1.16). Catalysed by glutamine---fructose-6-phosphate transaminase (isomerizing): JNUCC6_02325, glmS (JNUCC6_13970).
2. D-Glucosamine 6-phosphate <=> alpha-D-Glucosamine 1-phosphate. alpha-D-Glucosamine 1-phosphate <=> D-Glucosamine 6-phosphate (R02060, EC 5.4.2.10). Catalysed by phosphoglucosamine mutase: JNUCC6_13980.
3. alpha-D-Glucosamine 1-phosphate => N-Acetyl-alpha-D-glucosamine 1-phosphate. Acetyl-CoA + alpha-D-Glucosamine 1-phosphate <=> CoA + N-Acetyl-alpha-D-glucosamine 1-phosphate (R05332, EC 2.3.1.157). Catalysed by bifunctional UDP-N-acetylglucosamine pyrophosphorylase / glucosamine-1-phosphate N-acetyltransferase: glmU (JNUCC6_14310).
4. N-Acetyl-alpha-D-glucosamine 1-phosphate => UDP-N-acetyl-alpha-D-glucosamine. UTP + N-Acetyl-alpha-D-glucosamine 1-phosphate <=> Diphosphate + UDP-N-acetyl-alpha-D-glucosamine (R00416, EC 2.7.7.23). Catalysed by bifunctional UDP-N-acetylglucosamine pyrophosphorylase / glucosamine-1-phosphate N-acetyltransferase: glmU.
5. UDP-N-acetyl-alpha-D-glucosamine => UDP-N-acetyl-3-(1-carboxyvinyl)-D-glucosamine. Phosphoenolpyruvate + UDP-N-acetyl-alpha-D-glucosamine <=> UDP-N-acetyl-3-(1-carboxyvinyl)-D-glucosamine + Orthophosphate (R00660, EC 2.5.1.7). Catalysed by UDP-N-acetylglucosamine 1-carboxyvinyltransferase: JNUCC6_17510, murA (JNUCC6_17655).
6. UDP-N-acetyl-3-(1-carboxyvinyl)-D-glucosamine => UDP-N-acetylmuramate. UDP-N-acetylmuramate + NAD+ <=> UDP-N-acetyl-3-(1-carboxyvinyl)-D-glucosamine + NADH + H+ (R03191, EC 1.3.1.98). Catalysed by UDP-N-acetylmuramate dehydrogenase: murB (JNUCC6_12995). Alternatively: UDP-N-acetylmuramate + NADP+ <=> UDP-N-acetyl-3-(1-carboxyvinyl)-D-glucosamine + NADPH + H+ (R03192, EC 1.3.1.98). Catalysed by UDP-N-acetylmuramate dehydrogenase: murB.

[Further reactions]
* alpha-D-Glucose => alpha-D-Glucose 6-phosphate. ATP + alpha-D-Glucose <=> ADP + alpha-D-Glucose 6-phosphate (R01786, EC 2.7.1.2). Catalysed by glucokinase: JNUCC6_02330.
* UDP-glucose <=> UDP-alpha-D-galactose (R00291, EC 5.1.3.2). Catalysed by UDP-glucose 4-epimerase: galE (JNUCC6_02540), galE (JNUCC6_21620).
* D-Glucosamine 6-phosphate => D-Fructose 6-phosphate. D-Glucosamine 6-phosphate + H2O <=> D-Fructose 6-phosphate + Ammonia (R00765, EC 3.5.99.6). Catalysed by glucosamine-6-phosphate deaminase: JNUCC6_08705.
* UDP-N-acetyl-alpha-D-glucosamine <=> UDP-N-acetyl-D-mannosamine (R00420, EC 5.1.3.14). Catalysed by UDP-N-acetylglucosamine 2-epimerase (non-hydrolysing): wecB (JNUCC6_17600).
* N-Acetyl-D-mannosamine 6-phosphate <=> N-Acetyl-D-glucosamine 6-phosphate. N-Acetyl-D-glucosamine 6-phosphate <=> N-Acetyl-D-mannosamine 6-phosphate (R02087, EC 5.1.3.9). Catalysed by N-acylglucosamine-6-phosphate 2-epimerase: JNUCC6_03370.
* N-Acetyl-D-glucosamine 6-phosphate => D-Glucosamine 6-phosphate. N-Acetyl-D-glucosamine 6-phosphate + H2O <=> D-Glucosamine 6-phosphate + Acetate (R02059, EC 3.5.1.25). Catalysed by N-acetylglucosamine-6-phosphate deacetylase: nagA (JNUCC6_02305), nagA (JNUCC6_08700).
* N-Acetyl-D-glucosamine => N-Acetyl-D-glucosamine 6-phosphate. Protein N(pi)-phospho-L-histidine + N-Acetyl-D-glucosamine <=> Protein histidine + N-Acetyl-D-glucosamine 6-phosphate (R05199, EC 2.7.1.193). Catalysed by sugar PTS system EIIA component: JNUCC6_06175; N-acetylglucosamine PTS system EIICBA or EIICB component: JNUCC6_06185.
* N-Acetylmuramic acid 6-phosphate <=> N-Acetyl-D-glucosamine 6-phosphate. (R)-Lactate + N-Acetyl-D-glucosamine 6-phosphate <=> N-Acetylmuramic acid 6-phosphate + H2O (R08555, EC 4.2.1.126). Catalysed by N-acetylmuramic acid 6-phosphate etherase: murQ (JNUCC6_16235).
* N-Acetylmuramate => N-Acetylmuramic acid 6-phosphate. N-Acetylmuramate + Protein N(pi)-phospho-L-histidine <=> N-Acetylmuramic acid 6-phosphate + Protein histidine (R08559, EC 2.7.1.192). Catalysed by sugar PTS system EIIA component: JNUCC6_06175.
* D-Fructose => D-Fructose 6-phosphate. ATP + D-Fructose <=> ADP + D-Fructose 6-phosphate (R00760, EC 2.7.1.4). Catalysed by fructokinase: JNUCC6_15750, JNUCC6_21855.
* D-Glucose => alpha-D-Glucose 6-phosphate. Protein N(pi)-phospho-L-histidine + D-Glucose <=> Protein histidine + alpha-D-Glucose 6-phosphate (R02738, EC 2.7.1.199). Catalysed by sugar PTS system EIIA component: JNUCC6_06175.

[Compounds on the reference map, across all species]
UDP-glucose; D-Glucose; UDP-N-acetyl-alpha-D-glucosamine; UDP-alpha-D-galactose; D-Fructose 6-phosphate; D-Fructose; GDP-mannose; D-Glucose 1-phosphate; N-Acetyl-D-glucosamine; D-Mannose; UDP-glucuronate; D-Xylose; UDP-D-xylose; D-Glucuronate; UDP-N-acetyl-D-galactosamine; D-Arabinose; L-Arabinose; alpha-D-Glucose; D-Mannose 6-phosphate; GDP-L-fucose; D-Glucosamine; D-Galacturonate; D-Glucosamine 6-phosphate; N-Acetyl-D-glucosamine 6-phosphate; GDP-glucose; alpha-D-Galactose 1-phosphate; Chitin; ADP-glucose; CDP-glucose; UDP-D-galacturonate; D-Mannose 1-phosphate; N-Acetyl-D-mannosamine; alpha-D-Glucose 6-phosphate; Pectin; Chitosan; dTDP-glucose; UDP-L-arabinose; GDP-D-mannuronate; alpha-D-Galactose; L-Fucose; UDP-N-acetylmuramate; N-Acetyl-D-galactosamine; UDP-N-acetyl-D-mannosamine; UDP-apiose; Chitobiose; D-Galactosamine; GDP-L-galactose; 1,4-beta-D-Xylan; Arabinan; N-Acetylmuramate; L-Fucose 1-phosphate; UDP-alpha-D-galactofuranose; alpha-D-Xylose 1-phosphate; beta-L-Arabinose 1-phosphate; 1-Phospho-alpha-D-galacturonate; N-Acetyl-D-mannosamine 6-phosphate; N-Acetyl-alpha-D-glucosamine 1-phosphate; UDP-N-acetyl-3-(1-carboxyvinyl)-D-glucosamine; D-Glucuronate 1-phosphate; D-Glucosaminide; alpha-D-Glucosamine 1-phosphate; N-Acetyl-D-galactosamine 6-phosphate; D-Galactosamine 6-phosphate; UDP-6-sulfoquinovose; GDP-L-gulose; alpha-D-Arabinopyranose 1-phosphate; N-Acetylmuramic acid 6-phosphate; GDP-D-arabinopyranose; N-Acetyl-alpha-D-galactosamine 1-phosphate; UDP-L-arabinofuranose; 1,6-Anhydro-N-acetyl-beta-muramate; N-Acetylmuramic acid alpha-1-phosphate; alpha-D-Galactosamine 1-phosphate

[Modules complete in this genome]
* UDP-GlcNAc biosynthesis, prokaryotes, Fru-6P => UDP-GlcNAc (M00909)
* UDP-MurNAc biosynthesis, Fru-6P => UDP-MurNAc (M00995)

[Related pathways]
* Glycolysis / Gluconeogenesis; Pentose and glucuronate interconversions; Fructose and mannose metabolism; Galactose metabolism; Ascorbate and aldarate metabolism; Starch and sucrose metabolism; Streptomycin biosynthesis; Biosynthesis of various nucleotide sugars; Peptidoglycan biosynthesis
